(R)-mevalonate degradation in Tardiphaga robiniae

Class: Metabolic intermediate metabolism. Proteins placed by automatic annotation (unreviewed entries).

Sub-pathway: (S)-3-hydroxy-3-methylglutaryl-CoA from (R)-mevalonate
Step 1 of 1: hydroxymethylglutaryl-CoA reductase (EC 1.1.1.88). Genes: A4A58_03960 (A0A109ZYI0)
  (R)-mevalonate + 2 NAD(+) + CoA = (3S)-3-hydroxy-3-methylglutaryl-CoA + 2 NADH + 2 H(+) [RHEA:14833]
